AMP biosynthesis via salvage pathway in Fluviicola chungangensis

Class: Purine metabolism. Proteins placed by automatic annotation (unreviewed entries).

Sub-pathway: AMP from ADP
Step 1 of 1: adenylate kinase (EC 2.7.4.3). Genes: adk (FO442_07325, A0A556N0J1)
  AMP + ATP = 2 ADP [RHEA:12973]

Sub-pathway: AMP from adenine
Step 1 of 1: adenine phosphoribosyltransferase (EC 2.4.2.7). Genes: apt (FO442_07790, A0A556N0E0)
  AMP + diphosphate = 5-phospho-alpha-D-ribose 1-diphosphate + adenine [RHEA:16609]
